Organism: Utricularia gibba
Source: MapMan bin assignment (PLAZA 5.0)

Genes assigned to this bin (1):
- unitig_22.g6840

MapMan bin: Nucleotide metabolism > pyrimidines > catabolism > pseudouridine catabolic pathway > pseudouridine kinase (PUKI)
Identifier: 6.2.4.7.1
Parent bin: Nucleotide metabolism > pyrimidines > catabolism > pseudouridine catabolic pathway
